Purine nucleoside salvage in Gigaspora rosea

Class: Purine metabolism. Proteins placed by automatic annotation (unreviewed entries).

Member: purine-nucleoside phosphorylase (EC 2.4.2.1). Genes: C2G38_2252381 (A0A397UBY1)
  a purine D-ribonucleoside + phosphate = a purine nucleobase + alpha-D-ribose 1-phosphate [RHEA:19805]
Other members. Genes: C2G38_2113476 (A0A397UK49)
